Pentose phosphate pathway in Planktothrix agardhii No.976

Genome GCF_904830935.1 (Cyanobacteriota); 7 of 8 orthologous groups present.

- Zwf, Glucose-6-phosphate dehydrogenase (COG0364; EC 1.1.1.49): NMG88_RS07915 (WP_042153315.1, 509 aa)
- Pgl, 6-phosphogluconolactonase (COG0363; EC 3.1.1.31): NMG88_RS12530 (WP_026787828.1, 244 aa)
- Gnd, 6-phosphogluconate dehydrogenase (COG0362; EC 1.1.1.44): NMG88_RS10270 (WP_254035399.1, 473 aa)
- Rpe, Ribulose-5-phosphate 3-epimerase (COG0036; EC 5.1.3.1): NMG88_RS13855 (WP_026788036.1, 233 aa)
- RpiA, Ribose 5-phosphate isomerase A (COG0120; EC 5.3.1.6): NMG88_RS15675 (WP_042154161.1, 236 aa)
- TktA, Transketolase (COG0021; EC 2.2.1.1): NMG88_RS08045 (WP_227350392.1, 668 aa)
- TalB, Transaldolase (COG0176; EC 2.2.1.2): NMG88_RS15620 (WP_042154200.1, 213 aa), NMG88_RS18000 (WP_042153668.1, 392 aa)
Not found in this genome: RpiB (COG0698)
